Organism: Streptomyces ferrugineus. Proteins placed by automatic annotation (unreviewed entries).

Member: D-alanine--D-alanine ligase (EC 6.3.2.4). Genes: ddl (IM697_35365, A0A7M2SG70)
  2 D-alanine + ATP = D-alanyl-D-alanine + ADP + phosphate + H(+) [RHEA:11224]
Member: UDP-N-acetylmuramate dehydrogenase (EC 1.3.1.98). Genes: murB (IM697_40875, A0A7M2SM66)
  UDP-N-acetyl-alpha-D-muramate + NADP(+) = UDP-N-acetyl-3-O-(1-carboxyvinyl)-alpha-D-glucosamine + NADPH + H(+) [RHEA:12248]
Member: UDP-N-acetylmuramoyl-L-alanine--D-glutamate ligase (EC 6.3.2.9). Genes: murD (IM697_11460, A0A7M2SRE5)
  UDP-N-acetyl-alpha-D-muramoyl-L-alanine + D-glutamate + ATP = UDP-N-acetyl-alpha-D-muramoyl-L-alanyl-D-glutamate + ADP + phosphate + H(+) [RHEA:16429]
Member: UDP-N-acetylglucosamine 1-carboxyvinyltransferase (EC 2.5.1.7). Genes: murA (IM697_06310, A0A7M2SNT8)
  phosphoenolpyruvate + UDP-N-acetyl-alpha-D-glucosamine = UDP-N-acetyl-3-O-(1-carboxyvinyl)-alpha-D-glucosamine + phosphate [RHEA:18681]
Member: UDP-N-acetylmuramate--L-alanine ligase (EC 6.3.2.8). Genes: murC (IM697_32925, A0A7M2SEW0)
  UDP-N-acetyl-alpha-D-muramate + L-alanine + ATP = UDP-N-acetyl-alpha-D-muramoyl-L-alanine + ADP + phosphate + H(+) [RHEA:23372]
Member: UDP-N-acetylmuramoyl-L-alanyl-D-glutamate--2,6-diaminopimelate ligase (EC 6.3.2.13). Genes: murE (IM697_11445, A0A7M2SRR7)
  UDP-N-acetyl-alpha-D-muramoyl-L-alanyl-D-glutamate + meso-2,6-diaminopimelate + ATP = UDP-N-acetyl-alpha-D-muramoyl-L-alanyl-gamma-D-glutamyl-meso-2,6-diaminopimelate + ADP + phosphate + H(+) [RHEA:23676]
Member: UDP-N-acetylmuramoyl-tripeptide--D-alanyl-D-alanine ligase (EC 6.3.2.10). Genes: murF (IM697_11450, A0A7M2STC3)
  D-alanyl-D-alanine + UDP-N-acetyl-alpha-D-muramoyl-L-alanyl-gamma-D-glutamyl-meso-2,6-diaminopimelate + ATP = UDP-N-acetyl-alpha-D-muramoyl-L-alanyl-gamma-D-glutamyl-meso-2,6-diaminopimeloyl-D-alanyl-D-alanine + ADP + phosphate + H(+) [RHEA:28374]
Member: phospho-N-acetylmuramoyl-pentapeptide-transferase (EC 2.7.8.13). Genes: mraY (IM697_11455, A0A7M2SRG9)
  UDP-N-acetyl-alpha-D-muramoyl-L-alanyl-gamma-D-glutamyl-meso-2,6-diaminopimeloyl-D-alanyl-D-alanine + di-trans,octa-cis-undecaprenyl phosphate = di-trans,octa-cis-undecaprenyl diphospho-N-acetyl-alpha-D-muramoyl-L-alanyl-D-glutamyl-meso-2,6-diaminopimeloyl-D-alanyl-D-alanine + UMP [RHEA:28386]
Member: undecaprenyldiphospho-muramoylpentapeptide beta-N-acetylglucosaminyltransferase (EC 2.4.1.227). Genes: murG (IM697_11470, A0A7M2SSJ9)
  di-trans,octa-cis-undecaprenyl diphospho-N-acetyl-alpha-D-muramoyl-L-alanyl-D-glutamyl-meso-2,6-diaminopimeloyl-D-alanyl-D-alanine + UDP-N-acetyl-alpha-D-glucosamine = di-trans,octa-cis-undecaprenyl diphospho-[N-acetyl-alpha-D-glucosaminyl-(1->4)]-N-acetyl-alpha-D-muramoyl-L-alanyl-D-glutamyl-meso-2,6-diaminopimeloyl-D-alanyl-D-alanine + UDP + H(+) [RHEA:31227]
Member: lipid II isoglutaminyl synthase (glutamine-hydrolyzing) (EC 6.3.5.13); glutaminase (EC 3.5.1.2). Genes: gatD (IM697_16970, A0A7M2SUA1)
  beta-D-GlcNAc-(1->4)-Mur2Ac(oyl-L-Ala-gamma-D-Glu-L-Lys-D-Ala-D-Ala)-di-trans,octa-cis-undecaprenyl diphosphate + L-glutamine + ATP + H2O = beta-D-GlcNAc-(1->4)-Mur2Ac(oyl-L-Ala-D-isoglutaminyl-L-Lys-D-Ala-D-Ala)-di-trans,octa-cis-undecaprenyl diphosphate + L-glutamate + ADP + phosphate + H(+) [RHEA:57928]
  L-glutamine + H2O = L-glutamate + NH4(+) [RHEA:15889]
Member: lipid II isoglutaminyl synthase (glutamine-hydrolyzing) (EC 6.3.5.13). Genes: murT (IM697_16975, A0A7M2SUA9)
  beta-D-GlcNAc-(1->4)-Mur2Ac(oyl-L-Ala-gamma-D-Glu-L-Lys-D-Ala-D-Ala)-di-trans,octa-cis-undecaprenyl diphosphate + L-glutamine + ATP + H2O = beta-D-GlcNAc-(1->4)-Mur2Ac(oyl-L-Ala-D-isoglutaminyl-L-Lys-D-Ala-D-Ala)-di-trans,octa-cis-undecaprenyl diphosphate + L-glutamate + ADP + phosphate + H(+) [RHEA:57928]
  beta-D-GlcNAc-(1->4)-Mur2Ac(oyl-L-Ala-gamma-D-Glu-L-Lys-D-Ala-D-Ala)-di-trans,octa-cis-undecaprenyl diphosphate + ATP = beta-D-GlcNAc-(1->4)-Mur2Ac(oyl-L-Ala-gamma-D-O-P-Glu-L-Lys-D-Ala-D-Ala)-di-trans,octa-cis-undecaprenyl diphosphate + ADP [RHEA:59488]
  beta-D-GlcNAc-(1->4)-Mur2Ac(oyl-L-Ala-gamma-D-O-P-Glu-L-Lys-D-Ala-D-Ala)-di-trans,octa-cis-undecaprenyl diphosphate + NH4(+) = beta-D-GlcNAc-(1->4)-Mur2Ac(oyl-L-Ala-D-isoglutaminyl-L-Lys-D-Ala-D-Ala)-di-trans,octa-cis-undecaprenyl diphosphate + phosphate + H(+) [RHEA:57932]
Other members. Genes: IM697_36015 (A0A7M2SHE8), IM697_36010 (A0A7M2SIW4), IM697_40405 (A0A7M2SJN9), IM697_39110 (A0A7M2SKJ8), IM697_04930 (A0A7M2SN33), IM697_44380 (A0A7M2SNS6), IM697_04650 (A0A7M2SQF8), IM697_11100 (A0A7M2SSB8), IM697_20935 (A0A7M2SXL4), IM697_39480 (A0A7M2T0T5)

Pathway: peptidoglycan biosynthesis (cell wall biogenesis) in Streptomyces ferrugineus.
